L-phenylalanine biosynthesis in Candidatus Phaeomarinibacter ectocarpi

Class: Amino-acid biosynthesis. Proteins placed by automatic annotation (unreviewed entries).

Sub-pathway: phenylpyruvate from prephenate
Step 1 of 1: prephenate dehydratase (EC 4.2.1.51). Genes: BN1012_Phect76 (X5MK66)
  prephenate + H(+) = 3-phenylpyruvate + CO2 + H2O [RHEA:21648]
